Organism: Physcomitrium patens
Source: MapMan bin assignment (PLAZA 5.0)

Genes assigned to this bin (6):
LOC112276059, LOC112280454, LOC112285410, LOC112286656, LOC112295515, Pp3c23_22550

MapMan bin: Lipid metabolism > lipid degradation > triacylglycerol lipase activities > diacyl-/triacylglycerol lipase activities > lipase (LIP)
Identifier: 5.7.1.2.2
Parent bin: Lipid metabolism > lipid degradation > triacylglycerol lipase activities > diacyl-/triacylglycerol lipase activities
